Organism: Glycomyces paridis. Proteins placed by automatic annotation (unreviewed entries).

Sub-pathway: UDP from UMP (UMPK route)
Step 1 of 1: UMP kinase (EC 2.7.4.22). Genes: pyrH (E9998_02585, A0A4S8PS24)
  UMP + ATP = UDP + ADP [RHEA:24400]

Sub-pathway: CTP from UDP
Step 2 of 2: CTP synthase (glutamine hydrolyzing) (EC 6.3.4.2). Genes: pyrG (E9998_08960, A0A4S8PGF8)
  UTP + L-glutamine + ATP + H2O = CTP + L-glutamate + ADP + phosphate + 2 H(+) [RHEA:26426]
  L-glutamine + H2O = L-glutamate + NH4(+) [RHEA:15889]
  UTP + NH4(+) + ATP = CTP + ADP + phosphate + 2 H(+) [RHEA:16597]

Pathway: CTP biosynthesis via de novo pathway (pyrimidine metabolism) in Glycomyces paridis.
